UMP biosynthesis via de novo pathway in Vibrio ordalii FS-238

Class: Pyrimidine metabolism. Proteins placed by automatic annotation (unreviewed entries).

Sub-pathway: (S)-dihydroorotate from bicarbonate
Step 1 of 3: carbamoyl-phosphate synthase (glutamine-hydrolyzing) (EC 6.3.5.5); glutaminase (EC 3.5.1.2). Genes: carA (A1QS_06215, A0A853R4Z0)
  hydrogencarbonate + L-glutamine + 2 ATP + H2O = carbamoyl phosphate + L-glutamate + 2 ADP + phosphate + 2 H(+) [RHEA:18633]
  L-glutamine + H2O = L-glutamate + NH4(+) [RHEA:15889]
Step 1 of 3: carbamoyl-phosphate synthase (glutamine-hydrolyzing) (EC 6.3.5.5); carbamoyl-phosphate synthase (ammonia) (EC 6.3.4.16). Genes: carB (A1QS_06220, A0A853QZ28)
  hydrogencarbonate + L-glutamine + 2 ATP + H2O = carbamoyl phosphate + L-glutamate + 2 ADP + phosphate + 2 H(+) [RHEA:18633]
  hydrogencarbonate + NH4(+) + 2 ATP = carbamoyl phosphate + 2 ADP + phosphate + 2 H(+) [RHEA:18029]
Step 2 of 3: aspartate carbamoyltransferase (EC 2.1.3.2). Genes: pyrB (A1QS_11130, A0A853R0X5), pyrB (A1QS_01710, A0A853RA22)
  carbamoyl phosphate + L-aspartate = N-carbamoyl-L-aspartate + phosphate + H(+) [RHEA:20013]
Step 3 of 3: dihydroorotase (EC 3.5.2.3). Genes: pyrC (A1QS_06630, A0A853R416)
  (S)-dihydroorotate + H2O = N-carbamoyl-L-aspartate + H(+) [RHEA:24296]

Sub-pathway: orotate from (S)-dihydroorotate (quinone route)
Step 1 of 1: dihydroorotate dehydrogenase (quinone) (EC 1.3.5.2). Genes: pyrD (A1QS_03355, A0A853R894)
  (S)-dihydroorotate + a quinone = orotate + a quinol [RHEA:30187]

Sub-pathway: UMP from orotate
Step 1 of 2: orotate phosphoribosyltransferase (EC 2.4.2.10). Genes: pyrE (A1QS_06980, A0A853R1A1)
  orotidine 5'-phosphate + diphosphate = orotate + 5-phospho-alpha-D-ribose 1-diphosphate [RHEA:10380]
Step 2 of 2: orotidine-5'-phosphate decarboxylase (EC 4.1.1.23). Genes: pyrF (A1QS_09445, A0A853QYY1)
  orotidine 5'-phosphate + H(+) = UMP + CO2 [RHEA:11596]
